DTDP-L-rhamnose biosynthesis in Allomuricauda ruestringensis DSM 13258

Class: Carbohydrate biosynthesis. Proteins placed by automatic annotation (unreviewed entries).

Member: dTDP-4-dehydrorhamnose 3,5-epimerase (EC 5.1.3.13). Genes: Murru_1357 (G2PPL8)
  dTDP-4-dehydro-6-deoxy-alpha-D-glucose = dTDP-4-dehydro-beta-L-rhamnose [RHEA:16969]
Member: dTDP-4-dehydrorhamnose reductase (EC 1.1.1.133). Genes: Murru_2443 (G2PPI0), Murru_1354 (G2PPL5)
  dTDP-beta-L-rhamnose + NADP(+) = dTDP-4-dehydro-beta-L-rhamnose + NADPH + H(+) [RHEA:21796]
